Nucleotide metabolism > purines > ribonucleotide (RN) anabolism
Utricularia gibba, MapMan bin assignment (PLAZA 5.0)

Identifier: 6.1.1
Parent bin: Nucleotide metabolism > purines
Child terms with annotated genes: Nucleotide metabolism > purines > ribonucleotide (RN) anabolism > phosphoribosyldiphosphate 5-amidotransferase (2); Nucleotide metabolism > purines > ribonucleotide (RN) anabolism > adenylosuccinate synthase (1); Nucleotide metabolism > purines > ribonucleotide (RN) anabolism > glycinamide RN synthetase (GARS) (1); Nucleotide metabolism > purines > ribonucleotide (RN) anabolism > glycinamide RN transformylase (1); Nucleotide metabolism > purines > ribonucleotide (RN) anabolism > formylglycinamidine RN synthase (1); Nucleotide metabolism > purines > ribonucleotide (RN) anabolism > aminoimidazole RN synthase (1); Nucleotide metabolism > purines > ribonucleotide (RN) anabolism > aminoimidazole RN carboxylase (1); Nucleotide metabolism > purines > ribonucleotide (RN) anabolism > N-succinyl 5-aminoimidazole-4-carboxamide RN synthase (1); Nucleotide metabolism > purines > ribonucleotide (RN) anabolism > adenylosuccinate lyase (1); Nucleotide metabolism > purines > ribonucleotide (RN) anabolism > bifunctional 5-aminoimidazole-4-carboxamide RN transformylase and IMP cyclohydrolase (6)

Nucleotide metabolism > purines > ribonucleotide (RN) anabolism > phosphoribosyldiphosphate 5-amidotransferase (2):
unitig_26.g10003, unitig_749.g14000

Nucleotide metabolism > purines > ribonucleotide (RN) anabolism > adenylosuccinate synthase (1):
- unitig_0.g1073

Nucleotide metabolism > purines > ribonucleotide (RN) anabolism > glycinamide RN synthetase (GARS) (1):
unitig_8.g3587

Nucleotide metabolism > purines > ribonucleotide (RN) anabolism > glycinamide RN transformylase (1):
unitig_37.g12191

Nucleotide metabolism > purines > ribonucleotide (RN) anabolism > formylglycinamidine RN synthase (1):
unitig_0.g1015

Nucleotide metabolism > purines > ribonucleotide (RN) anabolism > aminoimidazole RN synthase (1):
unitig_37.g12904

Nucleotide metabolism > purines > ribonucleotide (RN) anabolism > aminoimidazole RN carboxylase (1):
unitig_22.g5684

Nucleotide metabolism > purines > ribonucleotide (RN) anabolism > N-succinyl 5-aminoimidazole-4-carboxamide RN synthase (1):
unitig_37.g12048

Nucleotide metabolism > purines > ribonucleotide (RN) anabolism > adenylosuccinate lyase (1):
- unitig_27.g25097

Nucleotide metabolism > purines > ribonucleotide (RN) anabolism > bifunctional 5-aminoimidazole-4-carboxamide RN transformylase and IMP cyclohydrolase (6):
unitig_46.g18363, unitig_46.g18364, unitig_46.g18375, unitig_46.g18376, unitig_48.g30290, unitig_48.g30291
